Organism: Daphnia pulex. Proteins placed by automatic annotation (unreviewed entries).

Other members. Genes: DAPPUDRAFT_231858 (E9HSG6)

Pathway: methylglyoxal degradation (secondary metabolite metabolism) in Daphnia pulex.
